Organism: Legionella micdadei ATCC 33218, genome GCF_000953635.1 (Gammaproteobacteria); 1 of 2 orthologous groups of one pathway present.

- AsnA, Asparagine synthetase A (COG2502; EC 6.3.1.1): LMI_RS10130 (WP_045099698.1, 329 aa)
  L-aspartate + NH4(+) + ATP = L-asparagine + AMP + diphosphate + H(+)
Not found in this genome: AsnB (COG0367)

Pathway or system: Asparagine biosynthesis.
